MapMan bin: Cell cycle organisation > DNA replication
Species: Malus domestica
Database: MapMan bin assignment (PLAZA 5.0)
Identifier: 13.2
Parent bin: Cell cycle organisation
Child terms with annotated genes: Cell cycle organisation > DNA replication > preinitiation (49); Cell cycle organisation > DNA replication > initiation (13); Cell cycle organisation > DNA replication > elongation (46); Cell cycle organisation > DNA replication > maturation (10); Cell cycle organisation > DNA replication > telomere replication (22); Cell cycle organisation > DNA replication > endoreduplication (2)

Cell cycle organisation > DNA replication > preinitiation (49):
- MD00G1085600
- MD00G1109500
- MD00G1172700
- MD01G1012600
- MD01G1065000
- MD01G1166300
- MD01G1183300
- MD01G1239300
- MD02G1011900
- MD02G1308000
- MD03G1072700
- MD03G1176600
- MD03G1295400
- MD05G1158100
- MD05G1191300
- MD05G1191600
- MD05G1199700
- MD05G1242400
- MD05G1286600
- MD07G1017700
- MD07G1032700
- MD07G1135400
- MD07G1233000
- MD08G1103300
- MD09G1087500
- MD09G1255500
- MD10G1066500
- MD10G1150800
- MD10G1150900
- MD10G1178300
- MD10G1224200
- MD10G1264100
- MD11G1078800
- MD11G1197200
- MD11G1314600
- MD13G1032600
- MD13G1032700
- MD13G1073100
- MD13G1134100
- MD13G1176900
- MD15G1084600
- MD15G1157500
- MD16G1034700
- MD16G1073900
- MD16G1074100
- MD16G1144700
- MD16G1178600
- MD17G1076300
- MD17G1248700

Cell cycle organisation > DNA replication > initiation (13):
- MD01G1134500
- MD01G1152600
- MD03G1296700
- MD04G1104500
- MD05G1047800
- MD05G1172300
- MD07G1199100
- MD10G1095100
- MD10G1160500
- MD11G1316200
- MD13G1151200
- MD16G1152100
- MD17G1206800

Cell cycle organisation > DNA replication > elongation (46):
MD00G1028800, MD00G1053300, MD02G1087200, MD02G1174200, MD02G1244400, MD03G1078300, MD03G1139200, MD03G1244500, MD03G1244600, MD04G1041000, MD04G1041300, MD04G1065200, MD05G1047200, MD06G1015200, MD06G1072700, MD06G1105400, MD06G1225500, MD06G1235400, MD07G1029900, MD07G1072700, MD07G1311000, MD08G1131600, MD09G1083700, MD11G1083000, MD11G1160700,
MD11G1164600, MD11G1266100, MD12G1011300, MD12G1025300, MD12G1057200, MD13G1111800, MD13G1121900, MD13G1227300, MD13G1252800, MD14G1024000, MD14G1057800, MD14G1127500, MD14G1127600, MD14G1212400, MD14G1242400, MD15G1109200, MD15G1214800, MD15G1285400, MD15G1344500, MD15G1345300, MD16G1111400

Cell cycle organisation > DNA replication > maturation (10):
- MD02G1261400
- MD02G1261600
- MD03G1127000
- MD04G1184400
- MD05G1254400
- MD07G1085900
- MD08G1125300
- MD10G1234600
- MD11G1147600
- MD15G1105100

Cell cycle organisation > DNA replication > telomere replication (22):
MD01G1135700, MD03G1052200, MD03G1089900, MD03G1260600, MD04G1130300, MD04G1197300, MD06G1227400, MD07G1010300, MD07G1200400, MD08G1060500, MD09G1134000, MD09G1184800, MD10G1089700, MD11G1054300, MD11G1099200, MD12G1115600, MD12G1143400, MD12G1210100, MD13G1006200, MD15G1065600, MD15G1066500, MD17G1168700

Cell cycle organisation > DNA replication > endoreduplication (2):
MD04G1113900, MD03G1021100
